MapMan bin: RNA processing > RNA surveillance > mRNA deadenylation-dependent decay > mRNA decapping complex > hydrolase component DCP2
Species: Durio zibethinus
Database: MapMan bin assignment (PLAZA 5.0)
Identifier: 16.4.2.2.2
Parent bin: RNA processing > RNA surveillance > mRNA deadenylation-dependent decay > mRNA decapping complex

Genes assigned to this bin (1):
- Duzib114G0196
